MapMan bin: Protein modification > glycosylation > N-linked glycosylation > dolichol-phosphate biosynthesis > cis-prenyltransferase (LEW1)
Species: Lactuca sativa
Database: MapMan bin assignment (PLAZA 5.0)
Identifier: 18.1.1.1.3
Parent bin: Protein modification > glycosylation > N-linked glycosylation > dolichol-phosphate biosynthesis

Genes assigned to this bin (4):
Lsat_1_v5_gn_2_61580, Lsat_1_v5_gn_9_109460, Lsat_1_v5_gn_0_28960, Lsat_1_v5_gn_5_117961
